Tetrahydrofolate biosynthesis in Xanthomonas cerealis pv. cerealis

Class: Cofactor biosynthesis. Proteins placed by automatic annotation (unreviewed entries).

Sub-pathway: 2-amino-4-hydroxy-6-hydroxymethyl-7,8-dihydropteridine diphosphate from 7,8-dihydroneopterin triphosphate
Step 3 of 4: dihydroneopterin aldolase (EC 4.1.2.25); 7,8-dihydroneopterin epimerase (EC 5.1.99.8). Genes: folB (E4A48_19170, A0A514EHK3)
  7,8-dihydroneopterin = 6-hydroxymethyl-7,8-dihydropterin + glycolaldehyde [RHEA:10540]
  7,8-dihydroneopterin = 7,8-dihydromonapterin [RHEA:45328]

Sub-pathway: 7,8-dihydrofolate from 2-amino-4-hydroxy-6-hydroxymethyl-7,8-dihydropteridine diphosphate and 4-aminobenzoate
Step 1 of 2: dihydropteroate synthase (EC 2.5.1.15). Genes: folP (E4A48_08335, A0A514ECL4)
  (7,8-dihydropterin-6-yl)methyl diphosphate + 4-aminobenzoate = 7,8-dihydropteroate + diphosphate [RHEA:19949]
Step 2 of 2: tetrahydrofolate synthase (EC 6.3.2.17); dihydrofolate synthase (EC 6.3.2.12). Genes: folC (E4A48_12480, A0A514EEF0)
  (6S)-5,6,7,8-tetrahydrofolyl-(gamma-L-Glu)(n) + L-glutamate + ATP = (6S)-5,6,7,8-tetrahydrofolyl-(gamma-L-Glu)(n+1) + ADP + phosphate + H(+) [RHEA:10580]
  7,8-dihydropteroate + L-glutamate + ATP = 7,8-dihydrofolate + ADP + phosphate + H(+) [RHEA:23584]
  (6R)-5,10-methylenetetrahydrofolyl-(gamma-L-Glu)(n) + L-glutamate + ATP = (6R)-5,10-methylenetetrahydrofolyl-(gamma-L-Glu)(n+1) + ADP + phosphate + H(+) [RHEA:51912]
  10-formyltetrahydrofolyl-(gamma-L-Glu)(n) + L-glutamate + ATP = 10-formyltetrahydrofolyl-(gamma-L-Glu)(n+1) + ADP + phosphate + H(+) [RHEA:51904]

Sub-pathway: 5,6,7,8-tetrahydrofolate from 7,8-dihydrofolate
Step 1 of 1: dihydrofolate reductase (EC 1.5.1.3). Genes: E4A48_13290 (A0A514EEV0)
  (6S)-5,6,7,8-tetrahydrofolate + NADP(+) = 7,8-dihydrofolate + NADPH + H(+) [RHEA:15009]

Not placed at a step:
Other members. Genes: folK (E4A48_05035, A0A514EBJ9), folK (E4A48_20265, A0A514EI27)
